# Phytohormone action > gibberellin > transport > multi-functional transporter (NPF3.1)

Organism: Ananas comosus
Source: MapMan bin assignment (PLAZA 5.0)

Genes assigned to this bin (1):
- Aco003000

Identifier: 11.6.4.1
Parent bin: Phytohormone action > gibberellin > transport
